Galactose metabolism in Sinobacterium caligoides

Class: Carbohydrate metabolism. Proteins placed by automatic annotation (unreviewed entries).

Member: UDP-glucose 4-epimerase (EC 5.1.3.2). Genes: EDC56_2715 (A0A3N2DK67)
  UDP-alpha-D-glucose = UDP-alpha-D-galactose [RHEA:22168]
